MapMan bin: Amino acid metabolism > biosynthesis > glutamate family > glutamate-derived amino acids > ornithine
Species: Davidia involucrata
Database: MapMan bin assignment (PLAZA 5.0)
Identifier: 4.1.1.1.1
Parent bin: Amino acid metabolism > biosynthesis > glutamate family > glutamate-derived amino acids
Child terms with annotated genes: Amino acid metabolism > biosynthesis > glutamate family > glutamate-derived amino acids > ornithine > N-acetylglutamate synthase (2); Amino acid metabolism > biosynthesis > glutamate family > glutamate-derived amino acids > ornithine > N-acetylglutamate kinase (1); Amino acid metabolism > biosynthesis > glutamate family > glutamate-derived amino acids > ornithine > N-acetylglutamate-5-phosphate reductase (1); Amino acid metabolism > biosynthesis > glutamate family > glutamate-derived amino acids > ornithine > N2-acetylornithine aminotransferase (1); Amino acid metabolism > biosynthesis > glutamate family > glutamate-derived amino acids > ornithine > N2-acetylornithine:glutamate acetyltransferase (2); Amino acid metabolism > biosynthesis > glutamate family > glutamate-derived amino acids > ornithine > N2-acetylornithine deacetylase (2)

Amino acid metabolism > biosynthesis > glutamate family > glutamate-derived amino acids > ornithine > N-acetylglutamate synthase (2):
Dinv04041 Dinv26939

Amino acid metabolism > biosynthesis > glutamate family > glutamate-derived amino acids > ornithine > N-acetylglutamate kinase (1):
Dinv09453

Amino acid metabolism > biosynthesis > glutamate family > glutamate-derived amino acids > ornithine > N-acetylglutamate-5-phosphate reductase (1):
- Dinv23596

Amino acid metabolism > biosynthesis > glutamate family > glutamate-derived amino acids > ornithine > N2-acetylornithine aminotransferase (1):
- Dinv23314

Amino acid metabolism > biosynthesis > glutamate family > glutamate-derived amino acids > ornithine > N2-acetylornithine:glutamate acetyltransferase (2):
- Dinv37204
- Dinv35635

Amino acid metabolism > biosynthesis > glutamate family > glutamate-derived amino acids > ornithine > N2-acetylornithine deacetylase (2):
- Dinv25211
- Dinv28952
